Organism: Zea mays
Source: MapMan bin assignment (PLAZA 5.0)

Genes assigned to this bin (1):
- LOC100284562 (uncharacterized LOC100284562)

MapMan bin: RNA biosynthesis > RNA polymerase II-dependent transcription > transcription co-activation > MEDIATOR complex > regulatory kinase module > component CDK8
Identifier: 15.3.4.4.4.3
Parent bin: RNA biosynthesis > RNA polymerase II-dependent transcription > transcription co-activation > MEDIATOR complex > regulatory kinase module
